Organism: Actinomyces howellii. Proteins placed by automatic annotation (unreviewed entries).

Member: molybdopterin molybdotransferase (EC 2.10.1.1). Genes: moeA (NCTC11636_02109, A0A3S4TAY0)
  adenylyl-molybdopterin + molybdate = Mo-molybdopterin + AMP + H(+) [RHEA:35047]

Pathway: molybdopterin biosynthesis (cofactor biosynthesis) in Actinomyces howellii.
